Vesicle trafficking > post-Golgi trafficking > clathrin coated vesicle (CCV) machinery > AP-4 vacuole cargo adaptor complex > large subunit beta (AP4B)
Prasinoderma coloniale, MapMan bin assignment (PLAZA 5.0)

Identifier: 22.3.1.5.2
Parent bin: Vesicle trafficking > post-Golgi trafficking > clathrin coated vesicle (CCV) machinery > AP-4 vacuole cargo adaptor complex

Genes assigned to this bin (1):
- PRCOL_00004853
